Lipoic acid metabolism - Paraconexibacter antarcticus
KEGG pathway parn00785
Organism: Paraconexibacter antarcticus (Prokaryotes > Bacteria > Actinomycetota > Paraconexibacter)
Projected from a reference pathway through KEGG orthologs, so not all of it need apply to this organism.
Class: Metabolism > Metabolism of cofactors and vitamins

Pyruvate oxidation, pyruvate => acetyl-CoA (module M00307, complete in this genome)
Step 1: Pyruvate + Thiamin diphosphate => 2-(alpha-Hydroxyethyl)thiamine diphosphate. Pyruvate + Thiamin diphosphate <=> 2-(alpha-Hydroxyethyl)thiamine diphosphate + CO2 (R00014, EC 1.2.4.1). Catalysed by pyruvate dehydrogenase E1 component: aceE (NBH00_04540).
Step 2: 2-(alpha-Hydroxyethyl)thiamine diphosphate + Enzyme N6-(lipoyl)lysine <=> [Dihydrolipoyllysine-residue acetyltransferase] S-acetyldihydrolipoyllysine + Thiamin diphosphate (R03270, EC 1.2.4.1). Catalysed by pyruvate dehydrogenase E1 component: aceE.
Step 3: [Dihydrolipoyllysine-residue acetyltransferase] S-acetyldihydrolipoyllysine => Acetyl-CoA + Enzyme N6-(dihydrolipoyl)lysine. Acetyl-CoA + Enzyme N6-(dihydrolipoyl)lysine <=> CoA + [Dihydrolipoyllysine-residue acetyltransferase] S-acetyldihydrolipoyllysine (R02569, EC 2.3.1.12). Catalysed by pyruvate dehydrogenase E2 component (dihydrolipoyllysine-residue acetyltransferase): NBH00_00890, aceF (NBH00_04545).
  Alternative to steps 1-3: Pyruvate => Acetyl-CoA. Pyruvate + CoA + NAD+ <=> Acetyl-CoA + CO2 + NADH + H+ (R00209, EC 1.2.1.104). Catalysed by pyruvate dehydrogenase E1 component: aceE; dihydrolipoyl dehydrogenase: lpdA (NBH00_00910), lpdA (NBH00_04555); pyruvate dehydrogenase E2 component (dihydrolipoyllysine-residue acetyltransferase): NBH00_00890, aceF.
Step 4: Enzyme N6-(dihydrolipoyl)lysine <=> Enzyme N6-(lipoyl)lysine. Enzyme N6-(dihydrolipoyl)lysine + NAD+ <=> Enzyme N6-(lipoyl)lysine + NADH + H+ (R07618, EC 1.8.1.4). Catalysed by dihydrolipoyl dehydrogenase: lpdA.

Lipoic acid biosynthesis, plants and bacteria, octanoyl-ACP => dihydrolipoyl-E2/H (module M00881, complete in this genome)
Step 1: Octanoyl-[acp] => [Lipoyl-carrier protein E2]-N6-octanoyl-L-lysine. Octanoyl-[acp] + Lipoyl-carrier protein E2 <=> [Lipoyl-carrier protein E2]-N6-octanoyl-L-lysine + Acyl-carrier protein (R12427, EC 2.3.1.181). Catalysed by lipoyl(octanoyl) transferase: lipB (NBH00_00875).
Step 2: [Lipoyl-carrier protein E2]-N6-octanoyl-L-lysine => Enzyme N6-(dihydrolipoyl)lysine. [Lipoyl-carrier protein E2]-N6-octanoyl-L-lysine + [Fe-S] cluster scaffold protein carrying a [4Fe-4S]2+ cluster + 2 S-Adenosyl-L-methionine + 2 Reduced [2Fe-2S] ferredoxin + 8 H+ <=> Enzyme N6-(dihydrolipoyl)lysine + [Fe-S] cluster scaffold protein + 2 Hydrogen sulfide + 4 Fe2+ + 2 L-Methionine + 2 5'-Deoxyadenosine + 2 Oxidized [2Fe-2S] ferredoxin (R12423, EC 2.8.1.8). Catalysed by lipoyl synthase: lipA (NBH00_00865).
Step 3: From the substrate of step 1: Octanoyl-[acp] => [Glycine cleavage system H]-N6-octanoyl-L-lysine. Octanoyl-[acp] + Glycine cleavage system H <=> [Glycine cleavage system H]-N6-octanoyl-L-lysine + Acyl-carrier protein (R12428, EC 2.3.1.181). Catalysed by lipoyl(octanoyl) transferase: lipB.
Step 4: [Glycine cleavage system H]-N6-octanoyl-L-lysine => Dihydrolipoylprotein. [Glycine cleavage system H]-N6-octanoyl-L-lysine + [Fe-S] cluster scaffold protein carrying a [4Fe-4S]2+ cluster + 2 S-Adenosyl-L-methionine + 2 Reduced [2Fe-2S] ferredoxin + 8 H+ <=> Dihydrolipoylprotein + [Fe-S] cluster scaffold protein + 2 Hydrogen sulfide + 4 Fe2+ + 2 L-Methionine + 2 5'-Deoxyadenosine + 2 Oxidized [2Fe-2S] ferredoxin (R12424, EC 2.8.1.8). Catalysed by lipoyl synthase: lipA.

Glycine cleavage system (module M00621, complete in this genome)
Step 1: Glycine + Lipoylprotein <=> [Protein]-S8-aminomethyldihydrolipoyllysine + CO2 (R03425, EC 1.4.4.2). Catalysed by glycine cleavage system P protein (glycine dehydrogenase) subunit 1: gcvPA (NBH00_17525); glycine cleavage system P protein (glycine dehydrogenase) subunit 2: gcvPB (NBH00_17520).
Step 2: [Protein]-S8-aminomethyldihydrolipoyllysine + Tetrahydrofolate <=> Dihydrolipoylprotein + 5,10-Methylenetetrahydrofolate + Ammonia (R04125, EC 2.1.2.10). Catalysed by glycine cleavage system T protein (aminomethyltransferase): gcvT (NBH00_17535).
Step 3: Dihydrolipoylprotein <=> Lipoylprotein. Dihydrolipoylprotein + NAD+ <=> Lipoylprotein + NADH + H+ (R03815, EC 1.8.1.4). Catalysed by dihydrolipoyl dehydrogenase: lpdA.
Step 4: From the substrate of step 2: Glycine + Tetrahydrofolate => Ammonia + 5,10-Methylenetetrahydrofolate. Glycine + Tetrahydrofolate + NAD+ <=> 5,10-Methylenetetrahydrofolate + Ammonia + CO2 + NADH + H+ (R01221, EC 1.4.1.27). Catalysed by glycine cleavage system P protein (glycine dehydrogenase) subunit 1: gcvPA; glycine cleavage system P protein (glycine dehydrogenase) subunit 2: gcvPB; dihydrolipoyl dehydrogenase: lpdA; glycine cleavage system T protein (aminomethyltransferase): gcvT; glycine cleavage system H protein: gcvH (NBH00_17530), NBH00_11885, gcvH (NBH00_11930), NBH00_11935.

Further reactions
  [Glycine cleavage system H]-N6-octanoyl-L-lysine <=> Dihydrolipoylprotein (R12691). Catalysed by lipoyl synthase: NBH00_11890; lipoyl synthase: NBH00_11900.
  2-Oxoglutarate + Thiamin diphosphate => 3-Carboxy-1-hydroxypropyl-ThPP. 2-Oxoglutarate + Thiamin diphosphate <=> 3-Carboxy-1-hydroxypropyl-ThPP + CO2 (R00621, EC 1.2.4.2). Catalysed by 2-oxoglutarate dehydrogenase E1 component: NBH00_23155.
  3-Carboxy-1-hydroxypropyl-ThPP + Enzyme N6-(lipoyl)lysine <=> [Dihydrolipoyllysine-residue succinyltransferase] S-succinyldihydrolipoyllysine + Thiamin diphosphate (R03316, EC 1.2.4.2). Catalysed by 2-oxoglutarate dehydrogenase E1 component: NBH00_23155.
  (R)-Lipoate => Lipoyl-AMP. ATP + (R)-Lipoate <=> Diphosphate + Lipoyl-AMP (R07770, EC 6.3.1.20). Catalysed by lipoate---protein ligase: NBH00_11880, NBH00_11895.
  Octanoic acid => [Lipoyl-carrier protein E2]-N6-octanoyl-L-lysine. ATP + Octanoic acid + Lipoyl-carrier protein E2 <=> [Lipoyl-carrier protein E2]-N6-octanoyl-L-lysine + AMP + Diphosphate (R12429, EC 6.3.1.20). Catalysed by lipoate---protein ligase: NBH00_11880, NBH00_11895.
  (R)-Lipoate => Lipoylprotein. ATP + (R)-Lipoate + Glycine cleavage system H <=> Lipoylprotein + AMP + Diphosphate (R12433, EC 6.3.1.20). Catalysed by lipoate---protein ligase: NBH00_11880, NBH00_11895.
  Dihydrolipoate => Dihydrolipoyl-AMP. ATP + Dihydrolipoate <=> Dihydrolipoyl-AMP + Diphosphate (R12434). Catalysed by lipoate---protein ligase: NBH00_11880, NBH00_11895.
  (R)-Lipoate => Enzyme N6-(lipoyl)lysine. ATP + (R)-Lipoate + Lipoyl-carrier protein E2 <=> Enzyme N6-(lipoyl)lysine + AMP + Diphosphate (R12449, EC 6.3.1.20). Catalysed by lipoate---protein ligase: NBH00_11880, NBH00_11895.

Modules complete in this genome
  Glycine cleavage system (M00621)
  Pyruvate oxidation, pyruvate => acetyl-CoA (M00307)
  Lipoic acid biosynthesis, plants and bacteria, octanoyl-ACP => dihydrolipoyl-E2/H (M00881)
